Carbohydrate-active enzymes of one genome, by CAZy family (locus or protein name [GenBank protein]).
Glycoside Hydrolases (GH) in 64 proteins; GlycosylTransferases (GT) in 55 proteins; Polysaccharide Lyases (PL) in 3 proteins; Carbohydrate Esterases (CE) in 9 proteins; Auxiliary Activitys (AA) in 1 proteins; Carbohydrate-Binding Modules (CBM) in 13 proteins

GH2
  ATE47_05905 [ALR30084.1]
  ATE47_04595 [ALR29845.1]
GH3
  ATE47_06445 [ALR30183.1]
  ATE47_03245 [ALR29599.1]
  ATE47_14555 [ALR31653.1]
  ATE47_09550 [ALR30757.1]
  ATE47_09720 [ALR32550.1]
  ATE47_09250 [ALR30701.1]
GH5+CBM6
  ATE47_09160 [ALR30684.1]
GH10
  ATE47_03310 [ALR29612.1]
GH13
  ATE47_13030 [ALR31389.1]
  ATE47_05130 [ALR29943.1]
  ATE47_06160 [ALR32512.1]
  ATE47_11975 [ALR31194.1]
  ATE47_10615 [ALR30954.1]
GH16
  ATE47_06450 [ALR30184.1]
GH18
  ATE47_03820 [ALR32479.1]
GH19
  ATE47_04230 (fragment) [ALR29777.1]
  ATE47_02290 [ALR29433.1]
GH20
  ATE47_04580 [ALR29842.1]
GH23
  ATE47_02320 [ALR29439.1]
GH25
  ATE47_12590 [ALR32593.1]
GH28
  ATE47_05900 [ALR30083.1]
  ATE47_05980 [ALR32508.1]
  ATE47_05805 [ALR30065.1]
GH29
  ATE47_09555 [ALR30758.1]
  ATE47_06240 [ALR30143.1]
GH30
  ATE47_03240 [ALR29598.1]
  ATE47_06455 [ALR30185.1]
  ATE47_06440 [ALR30182.1]
GH31
  ATE47_03215 [ALR32471.1]
GH35
  ATE47_14920 [ALR31723.1]
GH37
  ATE47_12160 [ALR31228.1]
GH43
  ATE47_14810 [ALR31703.1]
  ATE47_03315 [ALR29613.1]
GH43+CBM6
  ATE47_03220 [ALR29594.1]
  ATE47_03225 [ALR29595.1]
GH43+CBM91
  ATE47_05815 [ALR30067.1]
  ATE47_03200 [ALR29591.1]
  ATE47_03205 [ALR29592.1]
GH51
  ATE47_03250 [ALR29600.1]
GH67
  ATE47_03320 [ALR29614.1]
GH73+CBM50+CBM50
  ATE47_10655 [ALR30961.1]
GH92
  ATE47_14490 (fragment) [ALR32618.1]
  ATE47_17140 [ALR32137.1]
  ATE47_11025 [ALR32567.1]
GH95
  ATE47_05775 [ALR30061.1]
GH97
  ATE47_06070 [ALR30114.1]
  ATE47_03230 [ALR29596.1]
  ATE47_05125 [ALR29942.1]
GH105
  ATE47_05925 [ALR30087.1]
  ATE47_05820 [ALR30068.1]
GH106
  ATE47_05915 [ALR32507.1]
GH115
  ATE47_03235 [ALR29597.1]
GH117
  ATE47_18630 [ALR32406.1]
GH125
  ATE47_17975 [ALR32288.1]
GH144
  ATE47_09260 [ALR30703.1]
GH146
  ATE47_03295 [ALR29609.1]
GH171
  ATE47_10525 [ALR30937.1]
GHnc
  ATE47_14685 [ALR31678.1]
  ATE47_00800 [ALR29163.1]
GT1
  ATE47_14745 [ALR31690.1]
GT2
  ATE47_02525 [ALR29470.1]
  ATE47_01910 [ALR29363.1]
  ATE47_15570 [ALR31843.1]
  ATE47_13690 [ALR31503.1]
  ATE47_18640 [ALR32408.1]
  ATE47_01905 [ALR29362.1]
  ATE47_15535 [ALR31836.1]
  ATE47_08200 [ALR30512.1]
  ATE47_12485 [ALR31289.1]
  ATE47_15935 [ALR31913.1]
  ATE47_13700 [ALR31505.1]
  ATE47_15590 [ALR31846.1]
  ATE47_13565 [ALR31481.1]
  ATE47_04330 [ALR29795.1]
  ATE47_15515 [ALR31832.1]
  ATE47_05600 [ALR30029.1]
  ATE47_18500 [ALR32381.1]
  ATE47_07760 [ALR30427.1]
  ATE47_13725 [ALR31510.1]
  ATE47_15565 [ALR31842.1]
  ATE47_07020 [ALR30292.1]
  ATE47_15575 [ALR31844.1]
  ATE47_15530 [ALR31835.1]
GT4
  ATE47_07030 [ALR30294.1]
  ATE47_11255 [ALR31065.1]
  ATE47_15620 [ALR31852.1]
  ATE47_15595 [ALR31847.1]
  ATE47_18145 [ALR32322.1]
  ATE47_13715 [ALR31508.1]
  ATE47_14560 [ALR31654.1]
  ATE47_13720 [ALR31509.1]
  ATE47_08440 [ALR30554.1]
  ATE47_05610 [ALR30031.1]
  ATE47_13710 [ALR31507.1]
  ATE47_05595 [ALR30028.1]
  ATE47_16870 [ALR32086.1]
GT5
  ATE47_08240 [ALR30520.1]
  ATE47_00950 (fragment) [ALR29186.1]
GT9
  ATE47_09790 [ALR30798.1]
GT14
  ATE47_09785 [ALR30797.1]
GT19
  ATE47_13395 [ALR31450.1]
GT28
  ATE47_17385 [ALR32179.1]
GT30
  ATE47_13575 [ALR31483.1]
GT35
  ATE47_00885 [ALR29176.1]
GT51
  ATE47_16290 [ALR31981.1]
  ATE47_09385 [ALR30727.1]
GT89
  ATE47_07060 [ALR30299.1]
GT119
  ATE47_16205 [ALR31964.1]
  ATE47_17390 [ALR32180.1]
GT122
  ATE47_18610 [ALR32402.1]
GTnc
  ATE47_13730 [ALR31511.1]
  ATE47_11310 [ALR31076.1]
  ATE47_15520 [ALR31833.1]
  ATE47_10395 [ALR30915.1]
PL1
  ATE47_05830 [ALR30070.1]
PL10
  ATE47_05770 [ALR32503.1]
PL11
  ATE47_05920 [ALR30086.1]
CE4
  ATE47_18525 [ALR32386.1]
CE8
  ATE47_05835 [ALR30071.1]
  ATE47_05795 [ALR30064.1]
CE11
  ATE47_11140 [ALR31044.1]
CE12
  ATE47_05790 [ALR32504.1]
  ATE47_05810 [ALR30066.1]
  ATE47_05910 [ALR30085.1]
CE14
  ATE47_13510 [ALR31471.1]
CE20
  ATE47_03300 [ALR29610.1]
AA10+CBM5+CBM5
  ATE47_16715 (fragment) [ALR32059.1]
CBM20+GH77
  ATE47_14620 [ALR31666.1]
CBM48+GH13
  ATE47_08245 [ALR30521.1]
CBM50+CBM50+CBM50+CBM50
  ATE47_15410 [ALR31813.1]
CBM98+CBM48+GH13
  ATE47_17950 [ALR32283.1]

The entry described above is Chryseobacterium sp. IHB B 17019.